16bestgem Saccharina latissima FEMALE: stearate biosynthesis I (animals and fungi)
Organism: Saccharina latissima
4 reactions and 20 genes.

1. 3-hydroxystearoyl-dehydratase
   (3R)-3-hydroxyoctadecanoyl-CoA => (2E)-octadec-2-enoyl-CoA + H2O  (cytosol)
   Genes: (S_latissima_F_contig1454_3317_1) or (S_latissima_F_contig1141_1172_1)

2. Palmitate:CoA ligase (AMP-forming)
   palmitate + CoA + ATP => palmitoyl-CoA + diphosphate + AMP  (cytosol)
   Genes: (S_latissima_F_contig1752_4825_1) or (S_latissima_F_contig1094_757_1) or (S_latissima_F_contig1647_4336_1) or (S_latissima_F_contig1910_5537_1) or (S_latissima_F_contig2_5910_1) or (S_latissima_F_contig152_3644_1) or (S_latissima_F_contig152_3645_1) or (S_latissima_F_contig60_13812_1) or (S_latissima_F_contig602_13837_1) or (S_latissima_F_contig152_3645_1 and S_latissima_F_contig152_3644_1) or (S_latissima_F_contig78_15639_1) or (S_latissima_F_contig453_11991_1)

3. rxn07572
   malonyl-CoA + palmitoyl-CoA + H+ => 3-oxooctadecanoyl-CoA + CO2 + CoA  (cytosol)
   Genes: (S_latissima_F_contig637_14176_1) or (S_latissima_F_contig84_16267_1) or (S_latissima_F_contig663_14388_1) or (S_latissima_F_contig190_5490_1) or (S_latissima_F_contig2860_8907_1) or (S_latissima_F_contig930_17076_1)

4. fatty-acid-CoA thioesterase (octadecanoate)
   stearoyl-CoA + H2O => H+ + stearate + CoA  (cytosol)
   Genes: S_latissima_F_contig2104_6405_1

Genes: S_latissima_F_contig637_14176_1, S_latissima_F_contig84_16267_1, S_latissima_F_contig663_14388_1, S_latissima_F_contig190_5490_1, S_latissima_F_contig2860_8907_1, S_latissima_F_contig930_17076_1, S_latissima_F_contig1454_3317_1, S_latissima_F_contig1141_1172_1, S_latissima_F_contig1752_4825_1, S_latissima_F_contig1094_757_1, S_latissima_F_contig1647_4336_1, S_latissima_F_contig1910_5537_1, S_latissima_F_contig2_5910_1, S_latissima_F_contig152_3644_1, S_latissima_F_contig152_3645_1, S_latissima_F_contig60_13812_1, S_latissima_F_contig602_13837_1, S_latissima_F_contig78_15639_1, S_latissima_F_contig453_11991_1, S_latissima_F_contig2104_6405_1